Vibrio iocasae HN007
====================

Carbohydrate-active enzymes of this genome, by CAZy family (locus or protein name [GenBank protein]).
Taxonomy ID: 3098914
Lineage: cellular organisms; Bacteria; Pseudomonadati; Pseudomonadota; Gammaproteobacteria; Vibrionales; Vibrionaceae; Vibrio
Glycoside Hydrolases (GH) in 53 proteins; GlycosylTransferases (GT) in 42 proteins; Polysaccharide Lyases (PL) in 4 proteins; Carbohydrate Esterases (CE) in 3 proteins; Carbohydrate-Binding Modules (CBM) in 12 proteins

GH1
  SNR28_16940 [XHF86627.1]
  SNR28_00320 [XHF82470.1]
  SNR28_07945 [XHF82115.1]
GH2
  SNR28_20415 [XHF83829.1]
  SNR28_13090 [XHF85646.1]
GH3
  SNR28_07895 [XHF82105.1]
  SNR28_23145 (NagZ) [XHF84338.1]
GH4
  SNR28_01090 [XHF82622.1]
  SNR28_01575 [XHF82714.1]
GH9
  SNR28_11825 [XHF85408.1]
GH13
  SNR28_05300 [XHF81609.1]
  SNR28_20230 [XHF83796.1]
  SNR28_20255 [XHF86651.1]
  SNR28_13445 (TreC) [XHF85714.1]
  SNR28_04420 [XHF83346.1]
  SNR28_08670 [XHF82253.1]
  SNR28_11340 [XHF85327.1]
  SNR28_07770 [XHF82080.1]
  SNR28_06095 [XHF81761.1]
  SNR28_02300 [XHF82850.1]
GH13+CBM69
  SNR28_06920 (fragment) [XHF83360.1]
GH16
  SNR28_08005 [XHF82127.1]
GH18+CBM5
  SNR28_07695 [XHF83365.1]
  SNR28_07690 [XHF82065.1]
GH20
  SNR28_11815 [XHF85406.1]
GH23
  SNR28_12890 (MltF) [XHF85608.1]
  SNR28_11905 [XHF85424.1]
  SNR28_11475 (MltC) [XHF85339.1]
  SNR28_11930 [XHF85429.1]
GH23+CBM50+CBM50+CBM50
  SNR28_22595 [XHF84235.1]
GH24
  SNR28_24830 [XHF84638.1]
GH31
  SNR28_07625 [XHF82052.1]
  SNR28_01250 [XHF82651.1]
  SNR28_14270 [XHF85859.1]
  SNR28_11330 [XHF85325.1]
GH32
  SNR28_04460 [XHF83268.1]
  SNR28_01530 [XHF82705.1]
GH36
  SNR28_13100 [XHF85648.1]
  SNR28_20410 [XHF83828.1]
GH38
  SNR28_08265 (MngB) [XHF82177.1]
  SNR28_08675 [XHF82254.1]
GH73
  SNR28_22235 (FlgJ) [XHF84169.1]
GH77
  SNR28_06860 (MalQ) [XHF81906.1]
GH94
  SNR28_11810 [XHF85405.1]
GH102
  SNR28_13230 (MltA) [XHF85673.1]
GH103
  SNR28_13970 [XHF85804.1]
GH133
  SNR28_06915 [XHF81917.1]
GH149
  SNR28_07975 [XHF82121.1]
GHnc
  SNR28_17950 [XHF86561.1]
GT1
  SNR28_11185 [XHF85299.1]
GT2
  SNR28_10955 [XHF85254.1]
  SNR28_10195 [XHF86592.1]
  SNR28_12200 [XHF85475.1]
  SNR28_10365 [XHF85140.1]
  SNR28_17495 [XHF86474.1]
  SNR28_17845 [XHF86541.1]
GT4
  SNR28_17840 [XHF86540.1]
  SNR28_17830 [XHF86538.1]
  SNR28_19085 [XHF83577.1]
  SNR28_10300 [XHF85127.1]
  SNR28_10945 [XHF85252.1]
  SNR28_03025 [XHF82992.1]
  SNR28_03030 [XHF82993.1]
  SNR28_02295 [XHF82849.1]
  SNR28_17805 [XHF86533.1]
  SNR28_19095 [XHF83579.1]
  SNR28_10340 [XHF85135.1]
  SNR28_03035 [XHF82994.1]
  SNR28_17855 [XHF86543.1]
  SNR28_10245 [XHF85118.1]
  SNR28_19090 [XHF83578.1]
  SNR28_03040 [XHF82995.1]
  SNR28_17810 [XHF86534.1]
  SNR28_10950 [XHF85253.1]
GT5
  SNR28_19660 (GlgA) [XHF83685.1]
  SNR28_11355 (GlgA) [XHF85330.1]
GT9
  SNR28_10230 (WaaF) [XHF85115.1]
  SNR28_10200 [XHF85110.1]
  SNR28_10190 [XHF85109.1]
GT19
  SNR28_22640 (LpxB) [XHF84242.1]
GT28
  SNR28_23855 (MurG) [XHF84460.1]
GT30
  SNR28_10215 (WaaA) [XHF85113.1]
GT32
  SNR28_10220 [XHF85114.1]
GT35
  SNR28_06865 [XHF81907.1]
GT51
  SNR28_25205 [XHF84702.1]
  SNR28_23285 (MrcB) [XHF84362.1]
GT119
  SNR28_23860 (FtsW) [XHF84461.1]
  SNR28_13495 (RodA) [XHF85724.1]
GT121
  SNR28_10240 [XHF85117.1]
GT133
  SNR28_10295 (fragment) [XHF85126.1]
GTnc
  SNR28_19070 [XHF83574.1]
PL7
  SNR28_09415 [XHF82397.1]
PL15
  SNR28_09430 [XHF82400.1]
PL17
  SNR28_00070 [XHF82422.1]
  SNR28_00065 [XHF83375.1]
CE9
  SNR28_06960 (NagA) [XHF83361.1]
  SNR28_21555 (NagA) [XHF84039.1]
CE11
  SNR28_23830 (LpxC) [XHF84455.1]
CBM34+GH13
  SNR28_14385 (MalZ) [XHF85882.1]
  SNR28_01985 [XHF82791.1]
CBM48+GH13
  SNR28_06935 (GlgX) [XHF81920.1]
  SNR28_06855 (GlgB) [XHF81905.1]
CBM50
  SNR28_23555 [XHF84411.1]
  SNR28_13975 [XHF85805.1]
CBM50+CBM50+CBM50
  SNR28_25020 [XHF86696.1]
CBM69
  SNR28_01955 [XHF82786.1]